Organism: Homo sapiens
Evidence: text mining, prediction, high-throughput screens or automatic expansion of pathway diagrams; not curated as such by hand

Text-mined or predicted regulation:
CEBPB (CCAAT/enhancer-binding protein beta) induces transcription of [this gene product] [ExTRI; PMID 19801677]
DDIT3 (DNA damage-inducible transcript 3 protein) induces transcription of [this gene product] [ExTRI; PMID 22653339]
DDIT3 (DDIT3 upstream open reading frame protein) induces transcription of [this gene product] [ExTRI; PMID 22653339]
HMGA1 (High mobility group protein HMG-I/HMG-Y) induces transcription of [this gene product] [GEREDB; PMID 15735694]
IRF4 (Interferon regulatory factor 4) induces transcription of [this gene product] [ExTRI; PMID 12023365]
REL (Proto-oncogene c-Rel) represses transcription of [this gene product] [GEREDB; PMID 12426000]
TBX21 (T-box transcription factor TBX21) induces transcription of [this gene product] [ExTRI; PMID 25148024]
TP53 (Cellular tumor antigen p53) induces transcription of [this gene product] [GEREDB, RegNetwork, TRED, DoRothEA confidence D; PMID 9862562]
Transcription factors without a cited paper, each regulates transcription of [this gene product]: BATF, NFIC, OTX2, PAX6, SOX11, TCF7 [ReMap, DoRothEA confidence D]; CEBPA, CTCF, ESR1, FOXA1, GATA2, GATA3, HNF4A, SOX2, TFAP2C [PAZAR, DoRothEA confidence D]; MEF2C [ARACNe-GTEx, ReMap, DoRothEA confidence C]; NFKB2 [ARACNe-GTEx, KEGG, DoRothEA confidence D]; STAT1 [PAZAR, ReMap, DoRothEA confidence B]

Target: IL15
Identifier: P40933
Protein name: Interleukin-15